A KEGG organism pathway
Organism: Streptomyces antimycoticus (Prokaryotes > Bacteria > Actinomycetota > Streptomyces)
Genes are placed on KEGG's reference pathway by orthology. The organism may not use every step.
Only part of this genome's gene assignments is listed here.

Genes
* QR300_21835: peptidylprolyl isomerase [K03767; EC 5.2.1.8]

This pathway is Viral life cycle - HIV-1 - Streptomyces antimycoticus.
KEGG pathway sant03250
Class: Genetic Information Processing > Information processing in viruses
